Ubiquinone and other terpenoid-quinone biosynthesis in Lactobacillus algidus DSM 15638
Subsystem of AGORA2 Lactobacillus algidus DSM 15638, a genome-scale metabolic model of Lactobacillus algidus DSM 15638, version 2.01. It holds 12 reactions.
Reactions are grouped by the subsystem they have in other AGORA2 strains.

reaction | equation | compartment | EC | gene rule | PMID
Hydroxybenzoate octaprenyltransferase | 4-hydroxybenzoate + all-trans-Octaprenyl diphosphate → 3-Octaprenyl-4-hydroxybenzoate + Diphosphate | cytoplasm | 2.5.1.39 | - | -
Octaprenyl-hydroxybenzoate decarboxylase | 3-Octaprenyl-4-hydroxybenzoate + H+ → 2-Octaprenylphenol + CO2 | cytoplasm | 4.1.1.- | - | -
2-Octaprenylphenol hydroxylase (anaerobic) | 2-Octaprenylphenol + 2 ATP + 3 H2O + NAD+ → 2-Octaprenyl-6-hydroxyphenol + 2 ADP + 3 H+ + NADH + 2 phosphate | cytoplasm | - | - | -
2-octaprenyl-6-hydroxyphenol methylase | 2-Octaprenyl-6-hydroxyphenol + S-Adenosyl-L-methionine → 2-Octaprenyl-6-methoxyphenol + S-Adenosyl-L-homocysteine + H+ | cytoplasm | 2.1.1.222, 2.1.1.64 | - | -
2-octaprenyl-6-methoxyphenol hydroxylase (anaerobic) | 2-Octaprenyl-6-methoxyphenol + 2 ATP + 3 H2O + NAD+ → 2-Octaprenyl-6-methoxy-1,4-benzoquinol + 2 ADP + 3 H+ + NADH + 2 phosphate | cytoplasm | 1.14.13.- | - | -
2-Octaprenyl-6-methoxy-benzoquinol methylase | 2-Octaprenyl-6-methoxy-1,4-benzoquinol + S-Adenosyl-L-methionine → 2-Octaprenyl-3-methyl-6-methoxy- 1,4-benzoquinol + S-Adenosyl-L-homocysteine + H+ | cytoplasm | 2.1.1.201 | - | -
2-Octaprenyl-3-methyl-6-methoxy-1,4-benzoquinol hydroxylase (anaerobic) | 2-Octaprenyl-3-methyl-6-methoxy- 1,4-benzoquinol + 2 ATP + 3 H2O + NAD+ → 2-Octaprenyl-3-methyl-5-hydroxy-6-methoxy-1,4-benzoquinol + 2 ADP + 3 H+ + NADH + 2 phosphate | cytoplasm | 1.14.13.- | - | -
3-Dimethylubiquinonol 3-methyltransferase | 2-Octaprenyl-3-methyl-5-hydroxy-6-methoxy-1,4-benzoquinol + S-Adenosyl-L-methionine → S-Adenosyl-L-homocysteine + H+ + Ubiquinol-8 | cytoplasm | 2.1.1.64 | - | -
S-adenosylmethione:2-demthylmenaquinone methyltransferase (menaquinone 7), reversed | S-Adenosyl-L-homocysteine + H+ + Menaquinone 7 → 2-Demethylmenaquinone 7 + S-Adenosyl-L-methionine | cytoplasm | 2.1.1.163 | - | -
1,4-dihydroxy-2-naphthoate polyprenyltransferase | 2-Demethylmenaquinone 7 + CO2 + NADH + Diphosphate → 1,4-Dihydroxy-2-naphthoate + all-trans-Heptaprenyl diphosphate + NAD+ | cytoplasm | 2.5.1.74 | - | -
1,4-dihydroxy-2-naphthoate octaprenyltransferase | 1,4-Dihydroxy-2-naphthoate + H+ + all-trans-Octaprenyl diphosphate → 2-Demethylmenaquinol 8 + CO2 + Diphosphate | cytoplasm | 2.5.1.74 | - | -
S-adenosylmethione:2-demthylmenaquinole methyltransferase (menaquinone 8) | 2-Demethylmenaquinol 8 + S-Adenosyl-L-methionine → S-Adenosyl-L-homocysteine + H+ + Menaquinol 8 | cytoplasm | 2.1.1.163 | - | -